Lipid metabolism > fatty acid biosynthesis > acetyl-CoA carboxylation > monomeric acetyl-CoA carboxylase
Amborella trichopoda, MapMan bin assignment (PLAZA 5.0)

Identifier: 5.1.3.1
Parent bin: Lipid metabolism > fatty acid biosynthesis > acetyl-CoA carboxylation

Genes assigned to this bin (1):
- ATR0564G238
